One subsystem of EMBL GEMs Haematobacter massiliensis CCUG 47968, a genome-scale metabolic model of Haematobacter massiliensis CCUG 47968: 10 reactions and 1 gene.
The model file names no subsystems; reactions are grouped by the subsystem or pathway that their identifiers have in BiGG, VMH, KEGG or MetaCyc, so a group may be only a fragment of its pathway.

- 3 H+ + (S)-Methylmalonyl-CoA + 2 NADPH + Arachidic acid -> CO2 + CoA + H2O + 2 NADP+ + Methyl behenic acid in the cytosol. FASm220, encoded by WP_035711792.1.
- 3 H+ + (S)-Methylmalonyl-CoA + 2 NADPH + Methyl behenic acid -> CO2 + CoA + H2O + 2 NADP+ + Dimethyl lignoceric acid in the cytosol. FASm240, encoded by WP_035711792.1.
- 3 H+ + (S)-Methylmalonyl-CoA + 2 NADPH + Dimethyl lignoceric acid -> CO2 + CoA + H2O + 2 NADP+ + Tri-methyl hexacosanoate in the cytosol. FASm260, encoded by WP_035711792.1.
- 3 H+ + (S)-Methylmalonyl-CoA + 2 NADPH + Tri-methyl hexacosanoate -> CO2 + CoA + H2O + 2 NADP+ + Tetra-methyl octacosanoate in the cytosol. FASm280, encoded by WP_035711792.1.
- 2 H+ + 2 Tetra-methyl octacosanoate + Phthiocerol A -> 2 H2O + Phthiocerol dimycocerosate A (Mtb) in the cytosol. PDIMAS, no gene assigned.
- 5 L Glutamyl L alanine -> L-Alanine + 5-Oxoproline in the cytosol. GGLUCT2, no gene assigned.
- 14 H+ + 2 Malonyl-CoA + 2 (S)-Methylmalonyl-CoA + 10 NADPH + Eicosanoyl-ACP (n-C20:0) -> 2 CO2 + 4 CoA + 5 H2O + 10 NADP+ + Phthiocerol precursor bound ACP in the cytosol. PREPTHS, no gene assigned.
- H2O + Phthiocerol precursor bound ACP -> Acyl carrier protein + H+ + Phthiocerol precursor in the cytosol. PREPHACPH, no gene assigned.
- H+ + Phthiocerol precursor -> CO2 + Phthiodolone in the cytosol. PHTHDLS, no gene assigned.
- S-Adenosyl-L-methionine + NADPH + Phthiodolone -> S-Adenosyl-L-homocysteine + NADP+ + Phthiocerol A in the cytosol. PHTHS, no gene assigned.

Subsystem: Membrane Metabolism